Pyridoxal phosphate biosynthesis in Sutcliffiella cohnii DSM 6307

Genome GCF_002250055.1 (Bacilli); 5 of 8 orthologous groups present.

- PdxB, 4-phosphoerythronate dehydrogenase (COG1052; EC 1.1.1.290): BC6307_RS18670 (WP_066420948.1, 322 aa)
- dxs, Deoxyxylulose-5-phosphate synthase (COG1154; EC 2.2.1.7): BC6307_RS14665 (WP_066412965.1, 629 aa)
- pdxA, 4-hydroxy-L-threonine phosphate dehydrogenase PdxA (COG1995; EC 1.1.1.262): BC6307_RS20840 (WP_066420888.1, 331 aa)
- SNZ1, Pyridoxal 5'-phosphate synthase subunit PdxS (COG0214; EC 4.3.3.6): BC6307_RS23060 (WP_066421523.1, 294 aa)
- SNZ2, Pyridoxal 5'-phosphate synthase subunit PdxT (glutamine amidotransferase) (COG0311; EC 4.3.3.6): BC6307_RS23065 (WP_066421525.1, 193 aa)
Not found in this genome: pdxJ (COG0854), pdxK (COG2240), pdxH (COG0259)
